EMBL GEMs Altererythrobacter epoxidivorans CGMCC 1 7731: Glycolysis / Gluconeogenesis
Organism: Altererythrobacter epoxidivorans CGMCC 1 7731
17 reactions and 13 genes.
The model file names no subsystems; reactions are grouped by the subsystem or pathway that their identifiers have in BiGG, VMH, KEGG or MetaCyc, so a group may be only a fragment of its pathway.

- D-Glycerate 2-phosphate <=> H2O + Phosphoenolpyruvate in the cytosol. Enolase (EC 4.2.1.11), encoded by WP_061923748.1.
- ADP + H+ + Phosphoenolpyruvate => ATP + Pyruvate in the cytosol. Pyruvate kinase (EC 2.7.1.40), encoded by WP_061922857.1 or WP_061927442.1.
- D-Fructose 1,6-bisphosphate <=> Dihydroxyacetone phosphate + Glyceraldehyde 3-phosphate in the cytosol. Fructose-bisphosphate aldolase (EC 4.1.2.13), encoded by WP_061923513.1.
- Dihydroxyacetone phosphate <=> Glyceraldehyde 3-phosphate in the cytosol. Triose-phosphate isomerase (EC 5.3.1.1), encoded by WP_061923509.1 or WP_061924086.1.
- D-Fructose 6-phosphate <=> Dihydroxyacetone + Glyceraldehyde 3-phosphate in the cytosol. Fructose 6-phosphate aldolase (EC 4.1.2), no gene assigned.
- Glyceraldehyde 3-phosphate + NAD+ + Phosphate <=> 3-Phospho-D-glyceroyl phosphate + H+ + NADH in the cytosol. Glyceraldehyde-3-phosphate dehydrogenase (EC 1.2.1.59), encoded by WP_061923506.1.
- 3-Phospho-D-glyceroyl phosphate + H+ + NADPH => Glyceraldehyde 3-phosphate + NADP+ + Phosphate in the cytosol. Glyceraldehyde-3-phosphate dehydrogenase (NAD(P)+) (phosphorylating) (EC 1.2.1.59), encoded by WP_061923506.1.
- 3-Phospho-D-glycerate + ATP <=> 3-Phospho-D-glyceroyl phosphate + ADP in the cytosol. Phosphoglycerate kinase (EC 2.7.2.3), encoded by WP_061923509.1.
- D-Fructose 1,6-bisphosphate + H2O => D-Fructose 6-phosphate + Phosphate in the cytosol. Fructose-bisphosphatase (EC 3.1.3.11), encoded by WP_061927210.1.
- Beta D glucose 6 phosphate <=> D-Fructose 6-phosphate in the cytosol. Glucose 6 phosphate isomerase (EC 5.3.1.9), encoded by WP_061923329.1.
- D-Glucose 6-phosphate <=> D-Fructose 6-phosphate in the cytosol. Glucose-6-phosphate isomerase (EC 5.3.1.9), encoded by WP_061923329.1.
- ATP + D-Glucose => ADP + D-Glucose 6-phosphate + H+ in the cytosol. Hexokinase (D-glucose:ATP) (EC 2.7.1.2), encoded by WP_061926136.1.
- GTP + Oxaloacetate => CO2 + GDP + Phosphoenolpyruvate in the cytosol. PEPCK re (EC 4.1.1.32), encoded by WP_061925518.1.
- D-Glycerate 2-phosphate <=> 3-Phospho-D-glycerate in the cytosol. Phosphoglycerate mutase (EC 5.4.2.12), encoded by WP_061927156.1.
- Glycogen + Phosphate => D-Glucose 1-phosphate in the cytosol. Glycogen phosphorylase, no gene assigned.
- ATP + D-Glucose 1-phosphate + H+ => ADPglucose + Diphosphate in the cytosol. Glucose-1-phosphate adenylyltransferase (EC 2.7.7.27), encoded by WP_061926749.1.
- ADPglucose => ADP + Glycogen + H+ in the cytosol. Glycogen synthase (ADPGlc) (EC 2.4.1.21), no gene assigned.